Organism: Kribbella flavida DSM 17836. Proteins placed by automatic annotation (unreviewed entries).

Sub-pathway: D-glyceraldehyde 3-phosphate and beta-D-fructose 6-phosphate from D-ribose 5-phosphate and D-xylulose 5-phosphate (non-oxidative stage)
Step 2 of 3: transaldolase (EC 2.2.1.2). Genes: tal (Kfla_3271, D2Q4L8)
  D-sedoheptulose 7-phosphate + D-glyceraldehyde 3-phosphate = D-erythrose 4-phosphate + beta-D-fructose 6-phosphate [RHEA:17053]

Sub-pathway: D-ribulose 5-phosphate from D-glucose 6-phosphate (oxidative stage)
Step 1 of 3: glucose-6-phosphate dehydrogenase (NADP(+)) (EC 1.1.1.49); glucose-6-phosphate dehydrogenase [NAD(P)(+)] (EC 1.1.1.363). Genes: zwf (Kfla_5077, D2Q3H0), zwf (Kfla_3269, D2Q4L6)
  D-glucose 6-phosphate + NADP(+) = 6-phospho-D-glucono-1,5-lactone + NADPH + H(+) [RHEA:15841]
Step 2 of 3: 6-phosphogluconolactonase (EC 3.1.1.31). Genes: Kfla_3267 (D2Q4L4)
  6-phospho-D-glucono-1,5-lactone + H2O = 6-phospho-D-gluconate + H(+) [RHEA:12556]
Step 3 of 3: phosphogluconate dehydrogenase (NADP(+)-dependent, decarboxylating) (EC 1.1.1.44). Genes: Kfla_1879 (D2PPL1)
  6-phospho-D-gluconate + NADP(+) = D-ribulose 5-phosphate + CO2 + NADPH [RHEA:10116]

Pathway: pentose phosphate pathway (carbohydrate degradation) in Kribbella flavida DSM 17836.
